Aromatic Compound degradation in Mycobacterium gordonae DSM 44160
Subsystem of EMBL GEMs Mycobacterium gordonae DSM 44160, a genome-scale metabolic model of Mycobacterium gordonae DSM 44160. It holds 9 reactions and 9 genes.
The model file names no subsystems; reactions are grouped by the subsystem or pathway that their identifiers have in BiGG, VMH, KEGG or MetaCyc, so a group may be only a fragment of its pathway.

1. Benzyl alcohol dehydrogenase, EC 1.1.1.90
   NAD+ + Benzyl alcohol <=> H+ + NADH + Benzaldehyde  (cytosol)
   Genes: WP_069435280.1 or WP_082986822.1

2. Benzaldehyde dehydrogenase, EC 1.2.1.29
   H2O + NAD+ + Benzaldehyde => 2 H+ + NADH + Benzoate  (cytosol)
   Genes: WP_069433471.1

3. Benzylsuccinyl-CoA dehydrogenase
   FADH2 + E-Phenylitaconyl-CoA => FAD + Benzylsuccinyl-CoA  (cytosol)
   Genes: WP_069434274.1

4. Benzylsuccinate CoA-transferase, EC 2.8.3.15
   Succinyl-CoA + Benzylsuccinate <=> Succinate + Benzylsuccinyl-CoA  (cytosol)
   Genes: WP_069433062.1 and WP_069433074.1

5. Benzylsuccinate synthase, EC 4.1.99.11
   Fumarate + Toluene <=> Benzylsuccinate  (cytosol)

6. Phenylitaconyl-CoA hydratase, EC 4.2.1.-
   H2O + E-Phenylitaconyl-CoA <=> (Hydroxymethylphenyl)succinyl-CoA  (cytosol)
   Genes: WP_046184313.1

7. 2-[hydroxy(phenyl)methyl]-succinyl-CoA dehydrogenase
   NAD+ + (Hydroxymethylphenyl)succinyl-CoA <=> H+ + NADH + O-Succinylbenzoyl-CoA  (cytosol)

8. Benzoylsuccinyl-CoA thiolase
   CoA + 4 H+ + O-Succinylbenzoyl-CoA <=> Succinyl-CoA + Benzoyl-CoA  (cytosol)
   Genes: WP_065131750.1 and WP_065133458.1

9. VNDH 2, EC 1.2.1.64
   H2O + NAD+ + 4-Hydroxybenzaldehyde => 4-Hydroxybenzoate + 2 H+ + NADH  (cytosol)
   Genes: WP_069433471.1